Aromatic amino acid biosynthesis in Natronosporangium hydrolyticum DSM 106523

Genome GCF_016925615.1 (Actinomycetota); 17 of 23 orthologous groups present.

- AroG2, 3-deoxy-D-arabino-heptulosonate 7-phosphate (DAHP) synthase (COG3200; EC 2.5.1.54): JQS43_RS08065 (WP_239678437.1, 469 aa)
  D-erythrose 4-phosphate + phosphoenolpyruvate + H2O = 7-phospho-2-dehydro-3-deoxy-D-arabino-heptonate + phosphate
- AroB, 3-dehydroquinate synthetase (COG0337; EC 4.2.3.4): JQS43_RS12260 (WP_239679404.1, 356 aa)
  7-phospho-2-dehydro-3-deoxy-D-arabino-heptonate = 3-dehydroquinate + phosphate
- AroQ, 3-dehydroquinate dehydratase (COG0757; EC 4.2.1.10): JQS43_RS12265 (WP_239679405.1, 148 aa)
  3-dehydroquinate = 3-dehydroshikimate + H2O
- AroE, Shikimate 5-dehydrogenase (COG0169; EC 1.1.1.25): JQS43_RS12210 (WP_239679402.1, 276 aa)
  shikimate + NADP(+) = 3-dehydroshikimate + NADPH + H(+)
- AroK, Shikimate kinase (COG0703; EC 2.7.1.71): JQS43_RS12230 (WP_239679200.1, 169 aa), JQS43_RS13720 (WP_239674782.1, 196 aa), JQS43_RS16700 (WP_239675329.1, 176 aa)
  shikimate + ATP = 3-phosphoshikimate + ADP + H(+)
- AroA, 5-enolpyruvylshikimate-3-phosphate synthase (COG0128; EC 2.5.1.19): JQS43_RS04950 (WP_239677873.1, 441 aa)
  3-phosphoshikimate + phosphoenolpyruvate = 5-O-(1-carboxyvinyl)-3-phosphoshikimate + phosphate
- AroC, Chorismate synthase (COG0082; EC 4.2.3.5): JQS43_RS12225 (WP_239679199.1, 392 aa)
  5-O-(1-carboxyvinyl)-3-phosphoshikimate = chorismate + phosphate
- PheA, Chorismate mutase (COG1605; EC 5.4.99.5): JQS43_RS04490 (WP_239677788.1, 95 aa)
  chorismate = prephenate
- PheA2, Prephenate dehydratase (COG0077; EC 4.2.1.51): JQS43_RS00735 (WP_239677119.1, 319 aa)
  prephenate + H(+) = 3-phenylpyruvate + CO2 + H2O
- TyrA, Prephenate dehydrogenase (COG0287; EC 1.3.1.12): JQS43_RS00225 (WP_239677022.1, 328 aa)
  prephenate + NAD(+) = 3-(4-hydroxyphenyl)pyruvate + CO2 + NADH
- TrpE, Anthranilate/para-aminobenzoate synthases component I (COG0147): JQS43_RS08940 (WP_275581083.1, 726 aa), JQS43_RS12945 (WP_239674645.1, 398 aa)
- PabA, Anthranilate/para-aminobenzoate synthase component II (glutamine amidotransferase) (COG0512): JQS43_RS08940 (WP_275581083.1, 726 aa), JQS43_RS25580 (WP_239676915.1, 217 aa)
- TrpD, Anthranilate phosphoribosyltransferase glycosyltransferase domain (COG0547; EC 2.4.2.18): JQS43_RS07910 (WP_239678408.1, 349 aa), JQS43_RS11235 (WP_239679023.1, 346 aa)
  N-(5-phospho-beta-D-ribosyl)anthranilate + diphosphate = 5-phospho-alpha-D-ribose 1-diphosphate + anthranilate
- TrpF, Phosphoribosylanthranilate isomerase (COG0135; EC 5.3.1.24): JQS43_RS11255 (WP_239679027.1, 222 aa)
  N-(5-phospho-beta-D-ribosyl)anthranilate = 1-(2-carboxyphenylamino)-1-deoxy-D-ribulose 5-phosphate
- TrpC, Indole-3-glycerol phosphate synthase (COG0134; EC 4.1.1.48): JQS43_RS08950 (WP_239678594.1, 280 aa), JQS43_RS11260 (WP_239679028.1, 237 aa)
  1-(2-carboxyphenylamino)-1-deoxy-D-ribulose 5-phosphate + H(+) = (1S,2R)-1-C-(indol-3-yl)glycerol 3-phosphate + CO2 + H2O
- TrpA, Tryptophan synthase alpha chain (COG0159; EC 4.2.1.20): JQS43_RS08960 (WP_239679372.1, 268 aa), JQS43_RS11240 (WP_239679024.1, 270 aa)
  (1S,2R)-1-C-(indol-3-yl)glycerol 3-phosphate + L-serine = D-glyceraldehyde 3-phosphate + L-tryptophan + H2O
- TrpB, Tryptophan synthase beta chain (COG0133; EC 4.2.1.20): JQS43_RS08955 (WP_239678595.1, 406 aa)
  (1S,2R)-1-C-(indol-3-yl)glycerol 3-phosphate + L-serine = D-glyceraldehyde 3-phosphate + L-tryptophan + H2O
Not found in this genome: AroGA (COG2876), AroG1 (COG0722), AroD (COG0710), AroK2 (COG1685), AroH (COG4401), TrpB2 (COG1350)
